Pantothenate/CoA biosynthesis in Limnochorda pilosa HC45

Genome GCF_001544015.1 (Other_Bacillota); 4 of 13 orthologous groups present.

- PanE, Ketopantoate reductase (COG1893; EC 1.1.1.169): LIP_RS06855 (WP_068136050.1, 308 aa)
- CoaBC, Phosphopantothenoylcysteine synthetase (COG0452; EC 4.1.1.36;EC 6.3.2.5): LIP_RS15060 (WP_068140219.1, 433 aa), LIP_RS17755 (WP_158509591.1, 215 aa)
- CoaD, Phosphopantetheine adenylyltransferase (COG0669; EC 2.7.7.3): LIP_RS07440 (WP_068136333.1, 165 aa)
- CoaE, Dephospho-CoA kinase (COG0237; EC 2.7.1.24): LIP_RS06915 (WP_198409762.1, 209 aa)
Not found in this genome: PanB (COG0413), PanD (COG0853), GadA (COG0076), PanC (COG0414), aPPS (COG1701), CoaA (COG1072), PanK (COG5146), PoK (COG1829), CAB4 (COG1019)
